A KEGG organism pathway
Organism: Pongo abelii (Sumatran orangutan) (Eukaryotes > Animals > Mammals > Primates)
The steps and any description are KEGG's general ones. This genome's genes are matched to them by orthology.

Reaction sequence 1 (genes listed for only part of it):
Step 1: L-Aspartate => Iminoaspartate. L-Aspartate + NAD+ <=> Iminoaspartate + NADH + H+ (R07410, EC 1.4.1.21). Catalysed by aspartate dehydrogenase: ASPDH (100458998). Alternatively: L-Aspartate + NADP+ <=> Iminoaspartate + NADPH + H+ (R07407, EC 1.4.1.21). Catalysed by aspartate dehydrogenase: ASPDH.
Step 2: Iminoaspartate => Quinolinate. Reaction R04292. No gene is listed for this step.
Step 3: Quinolinate => Nicotinate D-ribonucleotide. Nicotinate D-ribonucleotide + Diphosphate + CO2 <=> Quinolinate + 5-Phospho-alpha-D-ribose 1-diphosphate (R03348, EC 2.4.2.19). Catalysed by nicotinate-nucleotide pyrophosphorylase (carboxylating): QPRT (103891782).
Step 4: Nicotinate D-ribonucleotide <=> Deamino-NAD+. ATP + Nicotinate D-ribonucleotide <=> Diphosphate + Deamino-NAD+ (R03005, EC 2.7.7.1, 2.7.7.18). Catalysed by nicotinamide mononucleotide adenylyltransferase: NMNAT2 (100172391), NMNAT1 (100434074), NMNAT3 (100437365), 112132688.
Step 5: Deamino-NAD+ => NAD+. ATP + Deamino-NAD+ + L-Glutamine + H2O <=> AMP + Diphosphate + NAD+ + L-Glutamate (R00257, EC 6.3.5.1). Catalysed by NAD+ synthase (glutamine-hydrolysing): NADSYN1 (100435313).

Further reactions:
  Nicotinate D-ribonucleotide <=> Nicotinate. Nicotinate D-ribonucleotide + Diphosphate + ADP + Orthophosphate <=> Nicotinate + 5-Phospho-alpha-D-ribose 1-diphosphate + ATP + H2O + H+ (R01724, EC 6.3.4.21). Catalysed by nicotinate phosphoribosyltransferase: NAPRT (100436422).
  Nicotinate D-ribonucleotide => Nicotinate D-ribonucleoside. Nicotinate D-ribonucleotide + H2O <=> Nicotinate D-ribonucleoside + Orthophosphate (R03346, EC 3.1.3.5). Catalysed by 5'-nucleotidase: NT5C2 (100172749), NT5M (100431715), NT5C (100442359), NT5C1A (100443936), NT5C1B (100448854), NT5DC4 (100454753); 5'-nucleotidase: NT5E (100454795).
  Nicotinate D-ribonucleoside <=> Nicotinate. Nicotinate D-ribonucleoside + Orthophosphate <=> Nicotinate + alpha-D-Ribose 1-phosphate + H+ (R02295, EC 2.4.2.1). Catalysed by purine-nucleoside phosphorylase: 100449574, PNP (100454110), PNP (134760038).
  Nicotinate D-ribonucleoside => Nicotinate D-ribonucleotide. Nicotinate D-ribonucleotide + ADP <=> Nicotinate D-ribonucleoside + ATP (R03347, EC 2.7.1.173). Catalysed by nicotinamide/nicotinate riboside kinase: NMRK1 (100172020), NMRK2 (100439544).
  Deamino-NAD+ => Nicotinate D-ribonucleotide. Deamino-NAD+ + H2O <=> AMP + Nicotinate D-ribonucleotide (R03004, EC 3.6.1.22, 3.6.1.9). Catalysed by ectonucleotide pyrophosphatase/phosphodiesterase family member 1/3: ENPP3 (100173734), ENPP1 (100434892); NAD+ diphosphatase: NUDT12 (100172011), NUDT13 (100172257).
  NAD+ => Nicotinamide. NAD+ + H2O <=> Nicotinamide + ADP-ribose (R00102, EC 3.2.2.6). Catalysed by ADP-ribosyl cyclase 1: CD38 (100457558); ADP-ribosyl cyclase 2: BST1 (100174150); NAD(+) hydrolase SARM1: SARM1 (100439425).
  Nicotinamide => 1-Methylnicotinamide. S-Adenosyl-L-methionine + Nicotinamide + H+ <=> S-Adenosyl-L-homocysteine + 1-Methylnicotinamide (R01269, EC 2.1.1.1). Catalysed by nicotinamide N-methyltransferase: NNMT (100448230).
  1-Methylnicotinamide => N1-Methyl-4-pyridone-5-carboxamide. 1-Methylnicotinamide + Oxygen + H2O <=> N1-Methyl-4-pyridone-5-carboxamide + Hydrogen peroxide + H+ (R04085, EC 1.2.3.1). Catalysed by aldehyde oxidase: AOX4 (100451794), AOX1 (100939468), 129058096.
  1-Methylnicotinamide => N1-Methyl-2-pyridone-5-carboxamide. 1-Methylnicotinamide + Oxygen + H2O <=> N1-Methyl-2-pyridone-5-carboxamide + Hydrogen peroxide + H+ (R08408, EC 1.2.3.1). Catalysed by aldehyde oxidase: AOX4, AOX1, 129058096.
  NAD+ => Nicotinamide D-ribonucleotide. NAD+ + H2O <=> AMP + Nicotinamide D-ribonucleotide (R00103, EC 3.6.1.22, 3.6.1.9). Catalysed by ectonucleotide pyrophosphatase/phosphodiesterase family member 1/3: ENPP3, ENPP1; NAD+ diphosphatase: NUDT12, NUDT13.
  Nicotinamide D-ribonucleotide <=> NAD+. ATP + Nicotinamide D-ribonucleotide <=> Diphosphate + NAD+ (R00137, EC 2.7.7.1, 2.7.7.18). Catalysed by nicotinamide mononucleotide adenylyltransferase: NMNAT2, NMNAT1, NMNAT3, 112132688.
  NAD+ => NADP+. ATP + NAD+ <=> ADP + NADP+ (R00104, EC 2.7.1.23). Catalysed by NAD+ kinase: NADK2 (100172448), NADK (100445514).
  NADP+ => Nicotinamide. NADP+ + Nicotinate <=> Nicotinamide + Nicotinic acid adenine dinucleotide phosphate (R00119, EC 2.4.99.20). Catalysed by ADP-ribosyl cyclase 1: CD38; ADP-ribosyl cyclase 2: BST1.
  NAD+ => Nicotinamide. NAD+ + Histone N6-acetyl-L-lysine + H2O <=> Nicotinamide + Histone-L-lysine + O-Acetyl-ADP-ribose + H+ (R10633, EC 2.3.1.286). Catalysed by NAD-dependent protein deacetylase sirtuin 1: SIRT1 (100443901); NAD-dependent protein deacetylase sirtuin 2: SIRT2 (100172430); NAD-dependent protein deacetylase sirtuin 3: SIRT3 (100453970); NAD-dependent protein deacetylase/lipoamidase sirtuin 4: SIRT4 (100445616); NAD-dependent protein deacetylase sirtuin 5: SIRT5 (100189679); NAD-dependent protein deacetylase sirtuin 6: SIRT6 (100441394); NAD-dependent protein deacetylase sirtuin 7: SIRT7 (100454765).
  NAD+ => Nicotinamide. NAD+ + Protein N6-acetyl-L-lysine + H2O <=> Nicotinamide + Protein lysine + O-Acetyl-ADP-ribose + H+ (R10634, EC 2.3.1.286). Catalysed by NAD-dependent protein deacetylase sirtuin 1: SIRT1; NAD-dependent protein deacetylase sirtuin 2: SIRT2; NAD-dependent protein deacetylase sirtuin 3: SIRT3; NAD-dependent protein deacetylase/lipoamidase sirtuin 4: SIRT4; NAD-dependent protein deacetylase sirtuin 5: SIRT5; NAD-dependent protein deacetylase sirtuin 6: SIRT6; NAD-dependent protein deacetylase sirtuin 7: SIRT7.
  NAD+ <=> NADP+. NADPH + NAD+ + H+ <=> NADP+ + NADH + H+ (R13176, EC 7.1.1.1). Catalysed by proton-translocating NAD(P)+ transhydrogenase: NNT (100174289).
  Nicotinamide D-ribonucleotide <=> Nicotinamide. Nicotinamide D-ribonucleotide + Diphosphate <=> Nicotinamide + 5-Phospho-alpha-D-ribose 1-diphosphate (R01271, EC 2.4.2.12). Catalysed by nicotinamide phosphoribosyltransferase: NAMPT (100453575).
  Nicotinamide D-ribonucleotide => Nicotinamide-beta-riboside. Nicotinamide D-ribonucleotide + H2O <=> Nicotinamide-beta-riboside + Orthophosphate (R02323, EC 3.1.3.5). Catalysed by 5'-nucleotidase: NT5C2, NT5M, NT5C, NT5C1A, NT5C1B, NT5DC4; 5'-nucleotidase: NT5E.
  Nicotinamide-beta-riboside <=> Nicotinamide. Nicotinamide-beta-riboside + Orthophosphate <=> Nicotinamide + alpha-D-Ribose 1-phosphate (R02294, EC 2.4.2.1). Catalysed by purine-nucleoside phosphorylase: 100449574, PNP.
  Nicotinamide-beta-riboside => Nicotinamide D-ribonucleotide. ATP + Nicotinamide-beta-riboside <=> ADP + Nicotinamide D-ribonucleotide (R02324, EC 2.7.1.22). Catalysed by nicotinamide/nicotinate riboside kinase: NMRK1, NMRK2.

This pathway is Nicotinate and nicotinamide metabolism - Pongo abelii (Sumatran orangutan).
KEGG pathway pon00760
Class: Metabolism > Metabolism of cofactors and vitamins

Modules complete in this genome:
  NAD biosynthesis, tryptophan => quinolinate => NAD (M00912)
